Organism: Kalanchoe laxiflora
Source: PlantRegMap
Method: promoter scan with the factor's binding motif, no further support

Genes with the motif in their promoter (449):
Kaladp0048s0823, Kaladp0095s0743, Kaladp0005s0056, Kaladp0027s0064, Kaladp0085s0085, Kaladp0015s0100, Kaladp0068s0249, Kaladp0066s0051, Kaladp0032s0040, Kaladp0024s0259, Kaladp0061s0081, Kaladp0064s0018, Kaladp0026s0102, Kaladp0069s0093, Kaladp0026s0038, Kaladp0039s0192, Kaladp0039s0745, Kaladp0011s0088, Kaladp0022s0121, Kaladp0334s0001, Kaladp0020s0224, Kaladp0058s0165, Kaladp0091s0105, Kaladp0024s0147, Kaladp0088s0060,
Kaladp0050s0164, Kaladp0045s0055, Kaladp0095s0224, Kaladp0048s0515, Kaladp0071s0446, Kaladp0008s0191, Kaladp0060s0140, Kaladp0863s0013, Kaladp0089s0014, Kaladp0095s0173, Kaladp0011s0684, Kaladp0037s0137, Kaladp0048s0197, Kaladp0515s0080, Kaladp0076s0079, Kaladp0055s0244, Kaladp0069s0092, Kaladp0012s0010, Kaladp0016s0055, Kaladp0048s0780, Kaladp0024s0872, Kaladp0024s0026, Kaladp0011s1001, Kaladp0018s0158, Kaladp0081s0401,
Kaladp0034s0025, Kaladp0067s0272, Kaladp0053s0249, Kaladp1112s0001, Kaladp0045s0273, Kaladp0022s0092, Kaladp0053s0541, Kaladp0060s0004, Kaladp0055s0082, Kaladp0071s0418, Kaladp0674s0188, Kaladp0032s0210, Kaladp0058s0045, Kaladp0082s0035, Kaladp0083s0008, Kaladp0011s0369, Kaladp0345s0001, Kaladp0019s0118, Kaladp0048s0365, Kaladp0032s0057, Kaladp0051s0054, Kaladp0048s0413, Kaladp0001s0092, Kaladp0076s0300, Kaladp0045s0014,
Kaladp0080s0110, Kaladp0092s0023, Kaladp0748s0021, Kaladp0574s0008, Kaladp0049s0041, Kaladp0011s0284, Kaladp0047s0174, Kaladp0037s0425, Kaladp0080s0118, Kaladp0076s0115, Kaladp0005s0029, Kaladp0039s0053, Kaladp0084s0092, Kaladp0029s0008, Kaladp0024s0918, Kaladp0053s0053, Kaladp0049s0020, Kaladp0051s0053, Kaladp0059s0057, Kaladp0011s1191, Kaladp0031s0067, Kaladp0103s0034, Kaladp0055s0453, Kaladp0011s0497, Kaladp0037s0272,
Kaladp0607s0006, Kaladp0015s0212, Kaladp0081s0166, Kaladp0080s0140, Kaladp0154s0002, Kaladp0081s0211, Kaladp1246s0020, Kaladp0177s0001, Kaladp0095s0724, Kaladp0048s0920, Kaladp0024s0925, Kaladp0079s0081, Kaladp0008s0227, Kaladp0093s0014, Kaladp0095s0190, Kaladp0022s0066, Kaladp0070s0078, Kaladp0018s0041, Kaladp0024s0358, Kaladp0693s0004, Kaladp0057s0082, Kaladp0026s0144, Kaladp0049s0074, Kaladp0068s0295, Kaladp0071s0356,
Kaladp0008s0163, Kaladp0020s0167, Kaladp0095s0109, Kaladp0027s0085, Kaladp0055s0420, Kaladp0674s0078, Kaladp0515s0156, Kaladp0045s0480, Kaladp0095s0783, Kaladp0037s0096, Kaladp0051s0073, Kaladp0015s0110, Kaladp0022s0245, Kaladp0024s0575, Kaladp0049s0024, Kaladp0085s0009, Kaladp0487s0001, Kaladp0045s0399, Kaladp0008s0259, Kaladp0010s0229, Kaladp0011s1064, Kaladp0048s0091, Kaladp0053s0283, Kaladp0040s0664, Kaladp0055s0561,
Kaladp0048s0395, Kaladp0024s0915, Kaladp0002s0041, Kaladp0050s0154, Kaladp0008s0330, Kaladp0039s0254, Kaladp0095s0534, Kaladp0921s0002, Kaladp0024s0258, Kaladp0036s0110, Kaladp0048s0110, Kaladp0053s0276, Kaladp0024s0743, Kaladp0020s0080, Kaladp0015s0122, Kaladp0013s0014, Kaladp0808s0061, Kaladp0066s0030, Kaladp1048s0001, Kaladp0071s0470, Kaladp0037s0136, Kaladp0977s0001, Kaladp0053s0104, Kaladp0043s0146, Kaladp0845s0003,
Kaladp0039s0602, Kaladp0071s0449, Kaladp1129s0014, Kaladp0088s0058, Kaladp1319s0025, Kaladp0082s0100, Kaladp0938s0001, Kaladp0053s0644, Kaladp0038s0016, Kaladp0018s0218, Kaladp0011s0436, Kaladp1016s0007, Kaladp0040s0476, Kaladp0011s0479, Kaladp0022s0223, Kaladp0630s0013, Kaladp0040s0600, Kaladp0053s0405, Kaladp0019s0138, Kaladp0082s0162, Kaladp0095s0272, Kaladp0085s0033, Kaladp0011s0618, Kaladp0062s0187, Kaladp0058s0539,
Kaladp0067s0198, Kaladp0011s0821, Kaladp0040s0338, Kaladp0021s0102, Kaladp0019s0139, Kaladp0085s0062, Kaladp0074s0072, Kaladp0268s0002, Kaladp0037s0497, Kaladp0053s0255, Kaladp0094s0003, Kaladp0091s0024, Kaladp0081s0387, Kaladp0748s0038, Kaladp0092s0216, Kaladp0024s0442, Kaladp0036s0257, Kaladp0515s0207, Kaladp0084s0044, Kaladp0011s0478, Kaladp0515s0191, Kaladp0071s0210, Kaladp0809s0021, Kaladp0008s0377, Kaladp0037s0185,
Kaladp0095s0466, Kaladp0153s0001, Kaladp0038s0041, Kaladp0010s0002, Kaladp0066s0068, Kaladp0089s0068, Kaladp0053s0621, Kaladp0071s0294, Kaladp1310s0016, Kaladp0069s0066, Kaladp0055s0083, Kaladp0098s0155, Kaladp0055s0170, Kaladp0056s0090, Kaladp0053s0122, Kaladp0015s0001, Kaladp0056s0068, Kaladp0068s0136, Kaladp0095s0279, Kaladp0048s0165, Kaladp0085s0032, Kaladp0018s0178, Kaladp1246s0018, Kaladp0674s0170, Kaladp0008s0721,
Kaladp0061s0142, Kaladp0050s0246, Kaladp0031s0128, Kaladp0047s0182, Kaladp0024s0744, Kaladp0008s0014, Kaladp0048s0932, Kaladp0033s0006, Kaladp0087s0179, Kaladp0011s0496, Kaladp0033s0140, Kaladp0095s0631, Kaladp0002s0071, Kaladp0024s0728, Kaladp0911s0018, Kaladp0550s0006, Kaladp0042s0223, Kaladp0071s0016, Kaladp0007s0079, Kaladp0032s0228, Kaladp0037s0138, Kaladp0091s0118, Kaladp0666s0014, Kaladp0039s0556, Kaladp0070s0090,
Kaladp0062s0174, Kaladp0024s0644, Kaladp0039s0388, Kaladp0090s0042, Kaladp0058s0564, Kaladp0846s0001, Kaladp0630s0072, Kaladp0099s0067, Kaladp0666s0013, Kaladp0674s0026, Kaladp0096s0034, Kaladp0098s0201, Kaladp0045s0222, Kaladp0053s0383, Kaladp0055s0017, Kaladp0748s0020, Kaladp0076s0243, Kaladp0072s0097, Kaladp0020s0180, Kaladp0071s0289, Kaladp0092s0196, Kaladp0233s0006, Kaladp0030s0058, Kaladp0024s0297, Kaladp0048s0007,
Kaladp0043s0168, Kaladp0607s0003, Kaladp0010s0098, Kaladp0039s0025, Kaladp0092s0024, Kaladp0095s0696, Kaladp0055s0038, Kaladp0039s0376, Kaladp0036s0279, Kaladp0042s0180, Kaladp1319s0028, Kaladp0027s0017, Kaladp0011s0419, Kaladp0089s0123, Kaladp0102s0047, Kaladp0047s0031, Kaladp0674s0073, Kaladp0096s0030, Kaladp0016s0113, Kaladp1221s0039, Kaladp0027s0054, Kaladp0068s0230, Kaladp0002s0132, Kaladp0039s0315, Kaladp0039s0160,
Kaladp0060s0142, Kaladp0041s0034, Kaladp0045s0176, Kaladp0055s0084, Kaladp0091s0161, Kaladp0008s0326, Kaladp0055s0303, Kaladp0060s0451, Kaladp0351s0026, Kaladp0056s0006, Kaladp0045s0501, Kaladp0093s0139, Kaladp1038s0005, Kaladp0791s0002, Kaladp0071s0094, Kaladp0010s0021, Kaladp0058s0462, Kaladp0024s0076, Kaladp0515s0192, Kaladp0011s0639, Kaladp0484s0001, Kaladp0068s0121, Kaladp0059s0309, Kaladp0100s0026, Kaladp0039s0382,
Kaladp0101s0017, Kaladp0008s0821, Kaladp0067s0309, Kaladp0008s0107, Kaladp0055s0397, Kaladp0029s0089, Kaladp0029s0019, Kaladp0092s0125, Kaladp0072s0056, Kaladp0095s0333, Kaladp0443s0002, Kaladp0034s0015, Kaladp0038s0097, Kaladp0809s0049, Kaladp0005s0014, Kaladp0424s0012, Kaladp0065s0023, Kaladp0099s0068, Kaladp0059s0234, Kaladp0053s0410, Kaladp0019s0009, Kaladp0037s0063, Kaladp0011s1362, Kaladp0012s0084, Kaladp0053s0504,
Kaladp0034s0033, Kaladp0058s0567, Kaladp0087s0114, Kaladp0029s0149, Kaladp0043s0147, Kaladp0024s0059, Kaladp0048s0644, Kaladp0028s0037, Kaladp0058s0613, Kaladp0070s0027, Kaladp0002s0100, Kaladp0015s0147, Kaladp0027s0075, Kaladp0024s0875, Kaladp0092s0154, Kaladp0011s0544, Kaladp0060s0127, Kaladp0092s0203, Kaladp0062s0066, Kaladp0045s0446, Kaladp0034s0165, Kaladp0630s0079, Kaladp0025s0048, Kaladp0055s0535, Kaladp0048s0759,
Kaladp0403s0008, Kaladp0053s0666, Kaladp0008s0298, Kaladp0040s0271, Kaladp0053s0324, Kaladp0095s0574, Kaladp0249s0002, Kaladp0053s0423, Kaladp0074s0083, Kaladp0011s1026, Kaladp0868s0018, Kaladp0060s0080, Kaladp0001s0298, Kaladp0039s0336, Kaladp0095s0116, Kaladp0030s0117, Kaladp0023s0106, Kaladp0082s0164, Kaladp0062s0046, Kaladp0032s0025, Kaladp0010s0058, Kaladp0102s0141, Kaladp0056s0098, Kaladp0024s0518, Kaladp0039s0740,
Kaladp0040s0197, Kaladp0047s0227, Kaladp0002s0028, Kaladp0926s0030, Kaladp0090s0009, Kaladp0039s0272, Kaladp0062s0043, Kaladp0487s0006, Kaladp0089s0048, Kaladp1261s0001, Kaladp1310s0021, Kaladp0011s0312, Kaladp0008s0131, Kaladp0015s0166, Kaladp0926s0002, Kaladp0040s0434, Kaladp0073s0113, Kaladp0607s0018, Kaladp0102s0088, Kaladp1319s0043, Kaladp0037s0082, Kaladp0018s0216, Kaladp0748s0014, Kaladp0037s0157

Regulon: Kaladp0100s0015 targets
